Protein modification > methylation > protein-S-isoprenylcysteine O-carboxy-methyltransferase
Cardamine hirsuta, MapMan bin assignment (PLAZA 5.0)

Identifier: 18.10.4
Parent bin: Protein modification > methylation

Genes assigned to this bin (2):
- CARHR204740
- CARHR190220
